Organism: Chenopodium quinoa
Source: MapMan bin assignment (MapMan store resource 546)

Genes assigned to this bin (2):
- aur62027030-ra
- aur62030874-ra

MapMan bin: Multi-process regulation > TOR (Target Of Rapamycin) signalling > TORC complex > phosphatidylinositol kinase component TOR
Identifier: 27.10.1.1
Parent bin: Multi-process regulation > TOR (Target Of Rapamycin) signalling > TORC complex
